Organism: Vibrio marinisediminis. Proteins placed by automatic annotation (unreviewed entries).

Sub-pathway: IMP from 5-formamido-1-(5-phospho-D-ribosyl)imidazole-4-carboxamide
Step 1 of 1: IMP cyclohydrolase (EC 3.5.4.10); phosphoribosylaminoimidazolecarboxamide formyltransferase (EC 2.1.2.3). Genes: purH (H2O73_18270, A0A7W2FU65)
  IMP + H2O = 5-formamido-1-(5-phospho-D-ribosyl)imidazole-4-carboxamide [RHEA:18445]
  (6R)-10-formyltetrahydrofolate + 5-amino-1-(5-phospho-beta-D-ribosyl)imidazole-4-carboxamide = 5-formamido-1-(5-phospho-D-ribosyl)imidazole-4-carboxamide + (6S)-5,6,7,8-tetrahydrofolate [RHEA:22192]

Sub-pathway: N(1)-(5-phospho-D-ribosyl)glycinamide from 5-phospho-alpha-D-ribose 1-diphosphate
Step 1 of 2: amidophosphoribosyltransferase (EC 2.4.2.14). Genes: purF (H2O73_08410, A0A7W2FQD9)
  5-phospho-beta-D-ribosylamine + L-glutamate + diphosphate = 5-phospho-alpha-D-ribose 1-diphosphate + L-glutamine + H2O [RHEA:14905]
Step 2 of 2: phosphoribosylamine--glycine ligase (EC 6.3.4.13). Genes: purD (H2O73_18265, A0A7W2FU66)
  5-phospho-beta-D-ribosylamine + glycine + ATP = N(1)-(5-phospho-beta-D-ribosyl)glycinamide + ADP + phosphate + H(+) [RHEA:17453]

Sub-pathway: N(2)-formyl-N(1)-(5-phospho-D-ribosyl)glycinamide from N(1)-(5-phospho-D-ribosyl)glycinamide (10-formyl THF route)
Step 1 of 1: phosphoribosylglycinamide formyltransferase 1 (EC 2.1.2.2). Genes: purN (H2O73_14770, A0A7W2FT15)
  N(1)-(5-phospho-beta-D-ribosyl)glycinamide + (6R)-10-formyltetrahydrofolate = N(2)-formyl-N(1)-(5-phospho-beta-D-ribosyl)glycinamide + (6S)-5,6,7,8-tetrahydrofolate + H(+) [RHEA:15053]

Sub-pathway: N(2)-formyl-N(1)-(5-phospho-D-ribosyl)glycinamide from N(1)-(5-phospho-D-ribosyl)glycinamide (formate route)
Step 1 of 1: phosphoribosylglycinamide formyltransferase 2 (EC 6.3.1.21). Genes: purT (H2O73_11610, A0A7W2ITX0)
  N(1)-(5-phospho-beta-D-ribosyl)glycinamide + formate + ATP = N(2)-formyl-N(1)-(5-phospho-beta-D-ribosyl)glycinamide + ADP + phosphate + H(+) [RHEA:24829]

Sub-pathway: 5-amino-1-(5-phospho-D-ribosyl)imidazole from N(2)-formyl-N(1)-(5-phospho-D-ribosyl)glycinamide
Step 1 of 2: phosphoribosylformylglycinamidine synthase (EC 6.3.5.3). Genes: purL (H2O73_14745, A0A7W2FST9)
  N(2)-formyl-N(1)-(5-phospho-beta-D-ribosyl)glycinamide + L-glutamine + ATP + H2O = 2-formamido-N(1)-(5-O-phospho-beta-D-ribosyl)acetamidine + L-glutamate + ADP + phosphate + H(+) [RHEA:17129]
Step 2 of 2: phosphoribosylformylglycinamidine cyclo-ligase (EC 6.3.3.1). Genes: purM (H2O73_14775, A0A7W2FSZ2)
  2-formamido-N(1)-(5-O-phospho-beta-D-ribosyl)acetamidine + ATP = 5-amino-1-(5-phospho-beta-D-ribosyl)imidazole + ADP + phosphate + H(+) [RHEA:23032]

Sub-pathway: 5-amino-1-(5-phospho-D-ribosyl)imidazole-4-carboxylate from 5-amino-1-(5-phospho-D-ribosyl)imidazole (N5-CAIR route)
Step 1 of 2: 5-(carboxyamino)imidazole ribonucleotide synthase (EC 6.3.4.18). Genes: purK (H2O73_17315, A0A7W2IV80)
  5-amino-1-(5-phospho-beta-D-ribosyl)imidazole + hydrogencarbonate + ATP = 5-carboxyamino-1-(5-phospho-D-ribosyl)imidazole + ADP + phosphate + 2 H(+) [RHEA:19317]
Step 2 of 2: 5-(carboxyamino)imidazole ribonucleotide mutase (EC 5.4.99.18). Genes: purE (H2O73_17310, A0A7W2IVJ9)
  5-carboxyamino-1-(5-phospho-D-ribosyl)imidazole + H(+) = 5-amino-1-(5-phospho-D-ribosyl)imidazole-4-carboxylate [RHEA:13193]

Sub-pathway: 5-amino-1-(5-phospho-D-ribosyl)imidazole-4-carboxamide from 5-amino-1-(5-phospho-D-ribosyl)imidazole-4-carboxylate
Step 1 of 2: phosphoribosylaminoimidazolesuccinocarboxamide synthase (EC 6.3.2.6). Genes: purC (H2O73_14590, A0A7W2FSS6)
  5-amino-1-(5-phospho-D-ribosyl)imidazole-4-carboxylate + L-aspartate + ATP = (2S)-2-[5-amino-1-(5-phospho-beta-D-ribosyl)imidazole-4-carboxamido]succinate + ADP + phosphate + 2 H(+) [RHEA:22628]
Step 2 of 2: adenylosuccinate lyase (EC 4.3.2.2). Genes: purB (H2O73_09495, A0A7W2ITZ3)
  N(6)-(1,2-dicarboxyethyl)-AMP = fumarate + AMP [RHEA:16853]
  (2S)-2-[5-amino-1-(5-phospho-beta-D-ribosyl)imidazole-4-carboxamido]succinate = 5-amino-1-(5-phospho-beta-D-ribosyl)imidazole-4-carboxamide + fumarate [RHEA:23920]

Sub-pathway: formate from 10-formyl-5,6,7,8-tetrahydrofolate
Step 1 of 1: formyltetrahydrofolate deformylase (EC 3.5.1.10). Genes: purU (H2O73_05860, A0A7W2FPK2)
  (6R)-10-formyltetrahydrofolate + H2O = (6S)-5,6,7,8-tetrahydrofolate + formate + H(+) [RHEA:19833]

Pathway: IMP biosynthesis via de novo pathway (purine metabolism) in Vibrio marinisediminis.
